L-arginine biosynthesis in Frankia alni ACN14a

Class: Amino-acid biosynthesis. Proteins placed by automatic annotation (unreviewed entries).

Sub-pathway: N(2)-acetyl-L-ornithine from L-glutamate
Step 1 of 4: amino-acid N-acetyltransferase (EC 2.3.1.1); glutamate N-acetyltransferase (EC 2.3.1.35). Genes: argJ (FRAAL5207, Q0RFA7)
  L-glutamate + acetyl-CoA = N-acetyl-L-glutamate + CoA + H(+) [RHEA:24292]
  N(2)-acetyl-L-ornithine + L-glutamate = N-acetyl-L-glutamate + L-ornithine [RHEA:15349]
Step 3 of 4: N-acetyl-gamma-glutamyl-phosphate reductase (EC 1.2.1.38). Genes: argC (FRAAL5208, Q0RFA6)
  N-acetyl-L-glutamate 5-semialdehyde + phosphate + NADP(+) = N-acetyl-L-glutamyl 5-phosphate + NADPH + H(+) [RHEA:21588]
Step 4 of 4: acetylornithine transaminase (EC 2.6.1.11). Genes: argD (FRAAL5205, Q0RFA9)
  N(2)-acetyl-L-ornithine + 2-oxoglutarate = N-acetyl-L-glutamate 5-semialdehyde + L-glutamate [RHEA:18049]

Sub-pathway: carbamoyl phosphate from bicarbonate
Step 1 of 1: carbamoyl-phosphate synthase (glutamine-hydrolyzing) (EC 6.3.5.5). Genes: carA (FRAAL5235, Q0RF80), carA (FRAAL4684, Q0RGR0)
  hydrogencarbonate + L-glutamine + 2 ATP + H2O = carbamoyl phosphate + L-glutamate + 2 ADP + phosphate + 2 H(+) [RHEA:18633]
  L-glutamine + H2O = L-glutamate + NH4(+) [RHEA:15889]
Step 1 of 1: carbamoyl-phosphate synthase (glutamine-hydrolyzing) (EC 6.3.5.5); carbamoyl-phosphate synthase (ammonia) (EC 6.3.4.16). Genes: carB (FRAAL5234, Q0RF81), carB (FRAAL4683, Q0RGR1)
  hydrogencarbonate + L-glutamine + 2 ATP + H2O = carbamoyl phosphate + L-glutamate + 2 ADP + phosphate + 2 H(+) [RHEA:18633]
  hydrogencarbonate + NH4(+) + 2 ATP = carbamoyl phosphate + 2 ADP + phosphate + 2 H(+) [RHEA:18029]

Sub-pathway: L-arginine from L-ornithine and carbamoyl phosphate
Step 3 of 3: argininosuccinate lyase (EC 4.3.2.1). Genes: argH (FRAAL5201, Q0RFB3)
  2-(N(omega)-L-arginino)succinate = fumarate + L-arginine [RHEA:24020]

Not placed at a step:
Other members. Genes: argR (FRAAL5203, Q0RFB1)
